Organism: Klenkia taihuensis. Proteins placed by automatic annotation (unreviewed entries).

Sub-pathway: UDP from UMP (UMPK route)
Step 1 of 1: UMP kinase (EC 2.7.4.22). Genes: pyrH (SAMN05661030_1537, A0A1I1L278)
  UMP + ATP = UDP + ADP [RHEA:24400]

Sub-pathway: CTP from UDP
Step 2 of 2: CTP synthase (glutamine hydrolyzing) (EC 6.3.4.2). Genes: pyrG (SAMN05661030_3977, A0A1I1UF99)
  UTP + L-glutamine + ATP + H2O = CTP + L-glutamate + ADP + phosphate + 2 H(+) [RHEA:26426]
  L-glutamine + H2O = L-glutamate + NH4(+) [RHEA:15889]
  UTP + NH4(+) + ATP = CTP + ADP + phosphate + 2 H(+) [RHEA:16597]

Pathway: CTP biosynthesis via de novo pathway (pyrimidine metabolism) in Klenkia taihuensis.
